Organism: Peribacillus muralis. Proteins placed by automatic annotation (unreviewed entries).

Member: methylisocitrate lyase (EC 4.1.3.30). Genes: ABE28_000955 (A0A1B3XI84)
  (2S,3R)-3-hydroxybutane-1,2,3-tricarboxylate = pyruvate + succinate [RHEA:16809]

Pathway: propanoate degradation (organic acid metabolism) in Peribacillus muralis.
